Organism: Triticum urartu
Source: PlantRegMap
Method: promoter scan with the factor's binding motif, no further support

Genes with the motif in their promoter (360):
TRIUR3_13254, TRIUR3_23396, TRIUR3_32468, TRIUR3_21112, TRIUR3_16267, TRIUR3_20373, TRIUR3_31269, TRIUR3_15698, TRIUR3_21748, TRIUR3_15170, TRIUR3_10979, TRIUR3_22329, TRIUR3_24216, TRIUR3_16676, TRIUR3_25782, TRIUR3_07629, TRIUR3_07172, TRIUR3_01451, TRIUR3_02295, TRIUR3_28799, TRIUR3_30622, TRIUR3_03049, TRIUR3_15405, TRIUR3_28220, TRIUR3_31424,
TRIUR3_22752, TRIUR3_19692, TRIUR3_14124, TRIUR3_11724, TRIUR3_16600, TRIUR3_23738, TRIUR3_33403, TRIUR3_09714, TRIUR3_08201, TRIUR3_28129, TRIUR3_34353, TRIUR3_12253, TRIUR3_20103, TRIUR3_13175, TRIUR3_34021, TRIUR3_24080, TRIUR3_33930, TRIUR3_05419, TRIUR3_28257, TRIUR3_16553, TRIUR3_15804, TRIUR3_28225, TRIUR3_02387, TRIUR3_08863, TRIUR3_30552,
TRIUR3_21756, TRIUR3_35423, TRIUR3_06294, TRIUR3_17517, TRIUR3_19753, TRIUR3_25093, TRIUR3_18538, TRIUR3_28926, TRIUR3_23819, TRIUR3_06196, TRIUR3_20054, TRIUR3_09763, EPlTURG00000000547, TRIUR3_13707, TRIUR3_09921, TRIUR3_16019, TRIUR3_10328, TRIUR3_34633, TRIUR3_32787, TRIUR3_30290, TRIUR3_34420, TRIUR3_16879, TRIUR3_07266, TRIUR3_00294, TRIUR3_17917,
TRIUR3_16849, TRIUR3_05822, TRIUR3_20557, TRIUR3_25204, TRIUR3_22708, TRIUR3_23547, TRIUR3_31829, TRIUR3_08295, TRIUR3_28927, EPlTURG00000001775, TRIUR3_15242, TRIUR3_18738, TRIUR3_35332, TRIUR3_01770, TRIUR3_12255, TRIUR3_03522, TRIUR3_03104, TRIUR3_18740, TRIUR3_19259, TRIUR3_22515, TRIUR3_02398, TRIUR3_05548, TRIUR3_31302, EPlTURG00000002128, TRIUR3_26032,
TRIUR3_16561, TRIUR3_22873, TRIUR3_18776, TRIUR3_27772, TRIUR3_23550, TRIUR3_12818, TRIUR3_27935, EPlTURG00000002241, TRIUR3_24569, TRIUR3_03033, TRIUR3_35309, TRIUR3_06928, TRIUR3_13688, TRIUR3_09495, TRIUR3_27710, TRIUR3_10818, TRIUR3_17457, TRIUR3_31181, TRIUR3_14639, TRIUR3_26426, TRIUR3_03992, TRIUR3_05495, TRIUR3_31459, TRIUR3_20142, TRIUR3_34829,
TRIUR3_29121, TRIUR3_11074, TRIUR3_23023, EPlTURG00000001283, TRIUR3_34782, EPlTURG00000000291, TRIUR3_16181, EPlTURG00000000402, TRIUR3_32741, TRIUR3_04541, TRIUR3_21193, TRIUR3_24813, EPlTURG00000001601, TRIUR3_06593, TRIUR3_15840, TRIUR3_22912, TRIUR3_01875, TRIUR3_34257, TRIUR3_01863, TRIUR3_31765, TRIUR3_32410, TRIUR3_30397, TRIUR3_32508, EPlTURG00000010085, TRIUR3_27596,
TRIUR3_30923, TRIUR3_15853, TRIUR3_19156, TRIUR3_32267, TRIUR3_14088, TRIUR3_21177, TRIUR3_26162, TRIUR3_14442, TRIUR3_06399, TRIUR3_31560, TRIUR3_09623, TRIUR3_33104, TRIUR3_22134, TRIUR3_04100, TRIUR3_21798, TRIUR3_20388, TRIUR3_10385, TRIUR3_24634, TRIUR3_18274, TRIUR3_09280, TRIUR3_20920, TRIUR3_09101, TRIUR3_17399, TRIUR3_27669, TRIUR3_15501,
TRIUR3_08777, TRIUR3_16399, TRIUR3_16773, TRIUR3_12935, TRIUR3_10561, TRIUR3_10858, TRIUR3_16042, TRIUR3_18297, EPlTURG00000001965, TRIUR3_05153, TRIUR3_27398, TRIUR3_03610, TRIUR3_01360, TRIUR3_24475, TRIUR3_20865, TRIUR3_28940, TRIUR3_27135, TRIUR3_04490, TRIUR3_23751, TRIUR3_06584, TRIUR3_25350, TRIUR3_25466, TRIUR3_24533, TRIUR3_22940, TRIUR3_31316,
EPlTURG00000000306, TRIUR3_20493, TRIUR3_22357, TRIUR3_03978, TRIUR3_14724, TRIUR3_34240, TRIUR3_34999, TRIUR3_27550, TRIUR3_15872, TRIUR3_04266, TRIUR3_20449, TRIUR3_04519, TRIUR3_33211, TRIUR3_06268, EPlTURG00000001141, TRIUR3_17464, TRIUR3_34359, TRIUR3_25739, TRIUR3_13224, TRIUR3_24912, TRIUR3_33466, TRIUR3_00396, TRIUR3_20440, TRIUR3_28277, TRIUR3_19193,
TRIUR3_29793, TRIUR3_24748, TRIUR3_03378, TRIUR3_25456, TRIUR3_34882, TRIUR3_05952, TRIUR3_25562, EPlTURG00000001140, TRIUR3_01431, TRIUR3_34606, TRIUR3_21400, TRIUR3_12452, TRIUR3_07090, TRIUR3_35369, TRIUR3_27837, TRIUR3_17930, TRIUR3_12483, TRIUR3_08867, TRIUR3_19714, TRIUR3_27236, TRIUR3_31019, TRIUR3_19968, TRIUR3_14089, TRIUR3_18522, EPlTURG00000000956,
TRIUR3_01124, TRIUR3_21395, TRIUR3_25091, TRIUR3_02836, TRIUR3_05953, EPlTURG00000001871, TRIUR3_10031, TRIUR3_33527, TRIUR3_29519, TRIUR3_21837, TRIUR3_19175, TRIUR3_08881, TRIUR3_01766, TRIUR3_23789, TRIUR3_25624, TRIUR3_14031, TRIUR3_11790, TRIUR3_28041, TRIUR3_26123, TRIUR3_26752, EPlTURG00000010070, TRIUR3_25065, TRIUR3_24105, TRIUR3_15337, TRIUR3_24228,
TRIUR3_24432, TRIUR3_07092, TRIUR3_11584, TRIUR3_23280, TRIUR3_12787, TRIUR3_08118, EPlTURG00000001856, TRIUR3_34274, TRIUR3_28494, TRIUR3_30155, TRIUR3_29147, TRIUR3_11400, TRIUR3_05486, TRIUR3_28866, EPlTURG00000001707, TRIUR3_17709, TRIUR3_05185, TRIUR3_06994, TRIUR3_16469, TRIUR3_04820, TRIUR3_15261, TRIUR3_25643, TRIUR3_08490, TRIUR3_29609, TRIUR3_25116,
TRIUR3_14001, TRIUR3_27068, TRIUR3_34329, TRIUR3_01852, TRIUR3_15089, TRIUR3_30755, TRIUR3_21657, TRIUR3_30556, TRIUR3_25422, TRIUR3_11899, TRIUR3_03356, TRIUR3_19982, TRIUR3_03773, TRIUR3_32517, TRIUR3_29907, TRIUR3_12994, TRIUR3_27903, TRIUR3_28240, TRIUR3_10948, TRIUR3_17357, TRIUR3_10581, TRIUR3_18137, TRIUR3_27217, TRIUR3_29797, TRIUR3_23451,
TRIUR3_06218, TRIUR3_03301, TRIUR3_30797, TRIUR3_30483, TRIUR3_06373, TRIUR3_03631, TRIUR3_23281, TRIUR3_07327, TRIUR3_14967, TRIUR3_10097, TRIUR3_27154, TRIUR3_31188, TRIUR3_05104, TRIUR3_13109, TRIUR3_29282, TRIUR3_05017, TRIUR3_27716, TRIUR3_14109, TRIUR3_03415, TRIUR3_11317, TRIUR3_25195, TRIUR3_17592, TRIUR3_10894, TRIUR3_32323, TRIUR3_22800,
TRIUR3_07089, TRIUR3_19192, TRIUR3_20902, TRIUR3_16906, TRIUR3_04346, TRIUR3_10070, TRIUR3_24433, TRIUR3_19932, TRIUR3_16576, TRIUR3_10063

Regulon: TRIUR3_11319 targets
